Protein homeostasis > ubiquitin-proteasome system > membrane-associated protein degradation > ER-associated protein degradation (ERAD) > HRD1 E3 ubiquitin ligase complex > E3 ubiquitin ligase component HRD1
Carpinus fangiana, MapMan bin assignment (PLAZA 5.0)

Identifier: 19.2.4.2.1.1
Parent bin: Protein homeostasis > ubiquitin-proteasome system > membrane-associated protein degradation > ER-associated protein degradation (ERAD) > HRD1 E3 ubiquitin ligase complex

Genes assigned to this bin (1):
- Cfa015874
